Hydrogen sulfide biosynthesis in Gordonia phthalatica

Class: Sulfur metabolism. Proteins placed by automatic annotation (unreviewed entries).

Sub-pathway: sulfite from sulfate
Step 1 of 3: sulfate adenylyltransferase (EC 2.7.7.4); adenylyl-sulfate kinase (EC 2.7.1.25). Genes: cysC (ACH46_03380, A0A0N9MZS2)
  sulfate + ATP + H(+) = adenosine 5'-phosphosulfate + diphosphate [RHEA:18133]
  adenosine 5'-phosphosulfate + ATP = 3'-phosphoadenylyl sulfate + ADP + H(+) [RHEA:24152]
